One subsystem of EMBL GEMs Marinifilum fragile JCM 15579, a genome-scale metabolic model of Marinifilum fragile JCM 15579: 3 reactions and 3 genes.
The model file names no subsystems; reactions are grouped by the subsystem or pathway that their identifiers have in BiGG, VMH, KEGG or MetaCyc, so a group may be only a fragment of its pathway.

1. Glycine C acetyltransferase  irreversible, EC 2.3.1.37
   L-2-Amino-3-oxobutanoate + Coenzyme A -> Acetyl-CoA + Glycine  (cytosol)
   Genes: WP_054715589.1

2. L-allo-Threonine Aldolase, EC 4.1.2.5
   L-Allo-threonine -> Acetaldehyde + Glycine  (cytosol)
   Genes: WP_054714711.1 or WP_054719727.1

3. Threonine aldolase, EC 4.1.2.5
   L-Threonine -> Acetaldehyde + Glycine  (cytosol)
   Genes: WP_054714711.1 or WP_054719727.1

Genes: WP_054715589.1, WP_054714711.1, WP_054719727.1

Subsystem: Glycine, serine, alanine, and threonine metabolism